One subsystem of EMBL GEMs Pseudosphingobacterium domesticum DSM 18733, a genome-scale metabolic model of Pseudosphingobacterium domesticum DSM 18733: 24 reactions and 33 genes.
The model file names no subsystems; reactions are grouped by the subsystem or pathway that their identifiers have in BiGG, VMH, KEGG or MetaCyc, so a group may be only a fragment of its pathway.

- Ethanol + NADP+ ⇌ Acetaldehyde + H+ + NADPH in the cytosol. Alcohol dehydrogenase (ethanol, NADP) (EC 1.1.1.1, 1.1.1.184, 1.1.1.2), encoded by WP_093320540.1 or WP_093323291.1.
- D-Glycerate 2-phosphate ⇌ H2O + Phosphoenolpyruvate in the cytosol. Enolase (EC 4.2.1.11), encoded by WP_093331684.1.
- ADP + H+ + Phosphoenolpyruvate → ATP + Pyruvate in the cytosol. Pyruvate kinase (EC 2.7.1.40), encoded by WP_093326128.1 or WP_093326136.1.
- D-Glucose 1-phosphate + H2O → D-Glucose + Phosphate in the periplasm. Glucose-1-phosphatase (EC 3.1.3.10), encoded by WP_093330550.1.
- Beta D glucose 6 phosphate ⇌ D-Fructose 6-phosphate in the cytosol. Glucose 6 phosphate isomerase (EC 5.3.1.9), no gene assigned.
- D-Fructose 6-phosphate ⇌ Dihydroxyacetone + Glyceraldehyde 3-phosphate in the cytosol. Fructose 6-phosphate aldolase (EC 4.1.2), no gene assigned.
- D-Fructose 1,6-bisphosphate ⇌ Dihydroxyacetone phosphate + Glyceraldehyde 3-phosphate in the cytosol. Fructose-bisphosphate aldolase (EC 4.1.2.13), encoded by WP_093321919.1 or WP_093327340.1.
- Dihydroxyacetone phosphate ⇌ Glyceraldehyde 3-phosphate in the cytosol. Triose-phosphate isomerase (EC 5.3.1.1), encoded by WP_093324239.1 or WP_093333003.1.
- Glyceraldehyde 3-phosphate + NAD+ + Phosphate ⇌ 3-Phospho-D-glyceroyl phosphate + H+ + NADH in the cytosol. Glyceraldehyde-3-phosphate dehydrogenase (EC 1.2.1.59), encoded by WP_093316431.1 or WP_093317594.1 or WP_093321568.1 or WP_093332925.1.
- 3-Phospho-D-glyceroyl phosphate + H+ + NADPH → Glyceraldehyde 3-phosphate + NADP+ + Phosphate in the cytosol. Glyceraldehyde-3-phosphate dehydrogenase (NAD(P)+) (phosphorylating) (EC 1.2.1.59), encoded by WP_093316431.1.
- 3-Phospho-D-glycerate + ATP ⇌ 3-Phospho-D-glyceroyl phosphate + ADP in the cytosol. Phosphoglycerate kinase (EC 2.7.2.3), encoded by WP_093333003.1.
- ATP + D-Fructose 6-phosphate → ADP + D-Fructose 1,6-bisphosphate + H+ in the cytosol. Phosphofructokinase (EC 2.7.1.11), encoded by WP_093321577.1 or WP_093326492.1.
- D-Fructose 1,6-bisphosphate + H2O → D-Fructose 6-phosphate + Phosphate in the cytosol. Fructose-bisphosphatase (EC 3.1.3.11), encoded by WP_093331267.1.
- D-Glucose 6-phosphate ⇌ D-Fructose 6-phosphate in the cytosol. Glucose-6-phosphate isomerase (EC 5.3.1.9), encoded by WP_093326668.1.
- NAD+ + Dihydrolipolprotein → H+ + NADH + Lipoylprotein in the cytosol. Glycine-cleavage complex (EC 1.8.1.4), encoded by WP_093323374.1 or WP_093328267.1.
- GTP + Oxaloacetate → CO2 + GDP + Phosphoenolpyruvate in the cytosol. PEPCK re (EC 4.1.1.32), encoded by WP_093324314.1.
- D-Glycerate 2-phosphate ⇌ 3-Phospho-D-glycerate in the cytosol. Phosphoglycerate mutase (EC 5.4.2.12), encoded by WP_093321722.1 or WP_093328890.1 or WP_093329195.1 or WP_093331028.1.
- D-Glucose 6-phosphate + H2O → D-Glucose + Phosphate in the cytosol. Glucose-6-phosphate phosphatase (EC 3.1.3.9), encoded by WP_093329182.1.
- ATP + D-Glucose → ADP + D-Glucose 6-phosphate + H+ in the cytosol. Hexokinase (D-glucose:ATP) (EC 2.7.1.2), encoded by WP_093322212.1 or WP_093324025.1 or WP_093327255.1.
- Glycogen → Branching glycogen in the cytosol. 1,4-alpha-glucan branching enzyme (glycogen -> bglycogen) (EC 2.4.1.18), encoded by WP_093330546.1.
- Branching glycogen → Glycogen in the cytosol. Glycogen debranching enzyme (bglycogen -> glycogen) (EC 2.4.1.18), encoded by WP_093331598.1.
- Glycogen + Phosphate → D-Glucose 1-phosphate in the cytosol. Glycogen phosphorylase, encoded by WP_093330546.1.
- ATP + D-Glucose 1-phosphate + H+ → ADPglucose + Diphosphate in the cytosol. Glucose-1-phosphate adenylyltransferase (EC 2.7.7.27), encoded by WP_093330550.1.
- ADPglucose → ADP + Glycogen + H+ in the cytosol. Glycogen synthase (ADPGlc) (EC 2.4.1.21), encoded by WP_093328473.1 or WP_093330753.1.

Subsystem: Glycolysis / Gluconeogenesis